Clusters of the STRING functional association network
Organism: Oryza barthii

Mixed, incl. GrpE, and Protein of unknown function DUF2921: A0A0D3EK91, A0A0D3FPE2, A0A0D3FW03, A0A0D3GU45, A0A0D3GZC3, A0A0D3H2W7
Mixed, incl. Hsp90 protein, and Hsp90 protein binding: A0A0D3EK72, A0A0D3EPH7, A0A0D3EPM4, A0A0D3EQ80, A0A0D3EQ81, A0A0D3ERE8, A0A0D3F0H2, A0A0D3F5A7, A0A0D3F614, A0A0D3F7H6, A0A0D3FAS7, A0A0D3FGL6, A0A0D3FJ66, A0A0D3FLZ1, A0A0D3FMF5, A0A0D3FQX7, A0A0D3FRV5, A0A0D3FYE5, A0A0D3G1L7, A0A0D3G864, A0A0D3GD29, A0A0D3GE84, A0A0D3GKJ1, A0A0D3GKV5, A0A0D3GST2, A0A0D3GZG3, A0A0D3H159, A0A0D3H1K6, A0A0D3H1U1, A0A0D3H807, A0A0D3H866, A0A0D3H871, A0A0D3H961, A0A0D3H9D2, A0A0D3HV11
Mixed, incl. S-locus receptor kinase, C-terminal, and Cellular response to salicylic acid stimulus: A0A0D3FNI2, A0A0D3GS79, A0A0D3H473, A0A0D3HJ82, A0A0D3HVJ4
Mixed, incl. Hsp90 protein, and Hsp90 protein binding: A0A0D3EK72, A0A0D3EPH7, A0A0D3EPM4, A0A0D3EQ81, A0A0D3ERE8, A0A0D3F0H2, A0A0D3F614, A0A0D3FAS7, A0A0D3FGL6, A0A0D3FJ66, A0A0D3FLZ1, A0A0D3FMF5, A0A0D3FRV5, A0A0D3FYE5, A0A0D3G864, A0A0D3GD29, A0A0D3GE84, A0A0D3GKJ1, A0A0D3GKV5, A0A0D3GST2, A0A0D3GZG3, A0A0D3H159, A0A0D3H1K6, A0A0D3H1U1, A0A0D3H807, A0A0D3H866, A0A0D3H871, A0A0D3H961, A0A0D3H9D2, A0A0D3HV11
Hsp90 protein, and Hsp90 protein binding: A0A0D3EK72, A0A0D3EPH7, A0A0D3ERE8, A0A0D3F0H2, A0A0D3F614, A0A0D3FAS7, A0A0D3FGL6, A0A0D3FJ66, A0A0D3FLZ1, A0A0D3FMF5, A0A0D3FRV5, A0A0D3G864, A0A0D3GE84, A0A0D3GKJ1, A0A0D3GKV5, A0A0D3GST2, A0A0D3GZG3, A0A0D3H159, A0A0D3H1K6, A0A0D3H1U1, A0A0D3H807, A0A0D3H866, A0A0D3H871, A0A0D3H9D2, A0A0D3HV11
Hsp90 protein, and Hsp90 protein binding: A0A0D3EPH7, A0A0D3ERE8, A0A0D3F0H2, A0A0D3F614, A0A0D3FJ66, A0A0D3FLZ1, A0A0D3FMF5, A0A0D3FRV5, A0A0D3G864, A0A0D3GE84, A0A0D3GKV5, A0A0D3H159, A0A0D3H1K6, A0A0D3H1U1, A0A0D3H807, A0A0D3H866, A0A0D3H871, A0A0D3H9D2, A0A0D3HV11
Hsp90 protein, and SGS domain: A0A0D3EPH7, A0A0D3ERE8, A0A0D3F0H2, A0A0D3F614, A0A0D3FJ66, A0A0D3FRV5, A0A0D3GE84, A0A0D3GKV5, A0A0D3H1K6, A0A0D3H1U1, A0A0D3H866, A0A0D3H9D2, A0A0D3HV11
Heat shock protein Hsp90, N-terminal, and SGS domain: A0A0D3ERE8, A0A0D3F614, A0A0D3FRV5, A0A0D3H1U1, A0A0D3H866
Mixed, incl. Potassium transport, and Malectin-like domain: A0A0D3EZK5, A0A0D3H7H8, A0A0D3HEU2, A0A0D3HLB0, A0A0D3HQD4
Clp protease, and C-terminal, D2-small domain, of ClpB protein: A0A0D3EM86, A0A0D3EMV9, A0A0D3EX57, A0A0D3F3X1, A0A0D3F5U7, A0A0D3FG69, A0A0D3FHL4, A0A0D3FID2, A0A0D3FJR0, A0A0D3FK21, A0A0D3FVG5, A0A0D3FY44, A0A0D3GA55, A0A0D3GBK1, A0A0D3GCI2, A0A0D3GV84, A0A0D3H0J4, A0A0D3HH26
Clp protease, and Clp protease, ATP-binding subunit ClpX: A0A0D3EM86, A0A0D3EMV9, A0A0D3EX57, A0A0D3FG69, A0A0D3FHL4, A0A0D3FID2, A0A0D3FJR0, A0A0D3FVG5, A0A0D3GA55, A0A0D3GBK1, A0A0D3GCI2, A0A0D3H0J4, A0A0D3HH26
Clp protease: A0A0D3EM86, A0A0D3EMV9, A0A0D3FHL4, A0A0D3FID2, A0A0D3GBK1, A0A0D3GCI2, A0A0D3HH26
Hsp20/alpha crystallin family, and ClpA/B family: A0A0D3EJB7, A0A0D3EKF4, A0A0D3F243, A0A0D3F2H8, A0A0D3F3Y4, A0A0D3F624, A0A0D3FAQ6, A0A0D3FG56, A0A0D3FHV5, A0A0D3FR22, A0A0D3GEB3, A0A0D3HK16
Mixed, incl. Small heat shock protein, and Heat shock protein HSP14.7/HSP23.5/HSP23.6-like: A0A0D3EJB7, A0A0D3EKF4, A0A0D3F243, A0A0D3F2H8, A0A0D3F3Y4, A0A0D3FHV5, A0A0D3GEB3
Chaperonin-mediated protein folding, and Tubulin domain: A0A0D3EKF7, A0A0D3EQQ3, A0A0D3EQQ4, A0A0D3EQQ5, A0A0D3F316, A0A0D3F325, A0A0D3F3F3, A0A0D3F4L6, A0A0D3F4X6, A0A0D3FIZ3, A0A0D3FLB8, A0A0D3FLI0, A0A0D3FQD4, A0A0D3FTX4, A0A0D3FYP7, A0A0D3G365, A0A0D3GAF1, A0A0D3GAM3, A0A0D3GFH9, A0A0D3GFZ4, A0A0D3GHI0, A0A0D3GHW7, A0A0D3GK54, A0A0D3GY02, A0A0D3H113, A0A0D3HEY8, A0A0D3HFL0, A0A0D3HGS6, A0A0D3HN60, A0A0D3HNB5, A0A0D3HUK3, A0A0D3HVQ9, A0A0D3HW72
Mixed, incl. Pollen allergen Lol p2, and Potassium transporter: A0A0D3FU49, A0A0D3G9Z4, A0A0D3GB96, A0A0D3GRG3, A0A0D3H5K2, A0A0D3HKY8
Chaperonin-mediated protein folding: A0A0D3EQQ3, A0A0D3F316, A0A0D3F325, A0A0D3F3F3, A0A0D3F4L6, A0A0D3F4X6, A0A0D3FIZ3, A0A0D3FLB8, A0A0D3FLI0, A0A0D3FQD4, A0A0D3FTX4, A0A0D3FYP7, A0A0D3G365, A0A0D3GAF1, A0A0D3GAM3, A0A0D3GFH9, A0A0D3GFZ4, A0A0D3GHI0, A0A0D3GHW7, A0A0D3GK54, A0A0D3H113, A0A0D3HEY8, A0A0D3HFL0, A0A0D3HGS6, A0A0D3HN60, A0A0D3HNB5, A0A0D3HUK3, A0A0D3HVQ9
Chaperonin-mediated protein folding: A0A0D3F316, A0A0D3F325, A0A0D3F4L6, A0A0D3F4X6, A0A0D3FIZ3, A0A0D3FLB8, A0A0D3FLI0, A0A0D3FQD4, A0A0D3FTX4, A0A0D3FYP7, A0A0D3G365, A0A0D3GAM3, A0A0D3GFZ4, A0A0D3GHI0, A0A0D3GHW7, A0A0D3GK54, A0A0D3HEY8, A0A0D3HFL0, A0A0D3HGS6, A0A0D3HN60, A0A0D3HNB5, A0A0D3HUK3, A0A0D3HVQ9
Chaperone tailless complex polypeptide 1 (TCP-1): A0A0D3F325, A0A0D3F4L6, A0A0D3FIZ3, A0A0D3FLB8, A0A0D3FQD4, A0A0D3FYP7, A0A0D3G365, A0A0D3GAM3, A0A0D3GHI0, A0A0D3GHW7, A0A0D3GK54, A0A0D3HFL0, A0A0D3HGS6, A0A0D3HNB5
Chaperone tailless complex polypeptide 1 (TCP-1): A0A0D3FLB8, A0A0D3FYP7, A0A0D3G365, A0A0D3HGS6, A0A0D3HNB5
Chaperonin TCP-1, conserved site: A0A0D3FQD4, A0A0D3GAM3, A0A0D3GHI0, A0A0D3GHW7, A0A0D3GK54
Prefoldin complex: A0A0D3F316, A0A0D3F4X6, A0A0D3FLI0, A0A0D3HEY8, A0A0D3HVQ9
